Fatty acid synthesis in Cohnella kolymensis VKM B 2846
Subsystem of EMBL GEMs Cohnella kolymensis VKM B 2846, a genome-scale metabolic model of Cohnella kolymensis VKM B 2846. It holds 5 reactions and 2 genes.
The model file names no subsystems; reactions are grouped by the subsystem or pathway that their identifiers have in BiGG, VMH, KEGG or MetaCyc, so a group may be only a fragment of its pathway.

reaction | equation | compartment | EC | gene rule | PMID
Fatty acid biosynthesis (n-C12:0) | Decanoyl-ACP (n-C10:0ACP) + 3 H+ + Malonyl-[acyl-carrier protein] + 2 Nicotinamide adenine dinucleotide phosphate - reduced => Acyl carrier protein + CO2 + Dodecanoyl-ACP (n-C12:0ACP) + H2O + 2 Nicotinamide adenine dinucleotide phosphate | cytosol | - | - | -
Fatty acid biosynthesis (n-C20:0) | 3 H+ + Malonyl-[acyl-carrier protein] + 2 Nicotinamide adenine dinucleotide phosphate - reduced + Octadecanoyl-ACP (n-C18:0ACP) => Acyl carrier protein + CO2 + H2O + 2 Nicotinamide adenine dinucleotide phosphate + Eicosanoyl-ACP (n-C20:0) | cytosol | - | - | -
B-ketoacyl synthetase (octadecanoate) | Acetyl-CoA + 23 H+ + 8 Malonyl-CoA + 16 Nicotinamide adenine dinucleotide phosphate - reduced => 8 CO2 + 9 Coenzyme A + 7 H2O + 16 Nicotinamide adenine dinucleotide phosphate + Octadecanoate (n-C18:0) | cytosol | 2.3.1.41 | WP_041064578.1 and WP_041064586.1 | -
B-ketoacyl synthetase (n-C18:1) | Acetyl-CoA + 22 H+ + 8 Malonyl-CoA + 15 Nicotinamide adenine dinucleotide phosphate - reduced => 8 CO2 + 9 Coenzyme A + 7 H2O + 15 Nicotinamide adenine dinucleotide phosphate + Octadecenoate (n-C18:1) | cytosol | - | WP_041064578.1 and WP_041064586.1 | -
B-ketoacyl synthetase (n-C16:1) | Acetyl-CoA + 19 H+ + 7 Malonyl-CoA + 13 Nicotinamide adenine dinucleotide phosphate - reduced => 7 CO2 + 8 Coenzyme A + 6 H2O + Hexadecenoate (n-C16:1) + 13 Nicotinamide adenine dinucleotide phosphate | cytosol | - | WP_041064578.1 and WP_041064586.1 | -

Genes: WP_041064578.1, WP_041064586.1